A KEGG organism pathway
Organism: Kinneretia aquatilis (Prokaryotes > Bacteria > Betaproteobacteria > Roseateles)
Projected from a reference pathway through KEGG orthologs, so not all of it need apply to this organism.

## Genes
- recJ (K9V56_006900): single-stranded-DNA-specific exonuclease RecJ [K07462; EC 3.1.-.-]
- K9V56_022965: single-stranded DNA-binding protein [K03111]
- recO (K9V56_016660): DNA repair protein RecO [K03584]
- recR (K9V56_008220): recombination mediator RecR [K06187]
- recA (K9V56_022270): recombinase RecA [K03553]
- polA (K9V56_007240): DNA polymerase I [K02335; EC 2.7.7.7]
- ruvA (K9V56_003800): Holliday junction branch migration protein RuvA [K03550]
- ruvB (K9V56_003795): Holliday junction branch migration DNA helicase RuvB [K03551; EC 5.6.2.4]
- ruvC (K9V56_005635): crossover junction endodeoxyribonuclease RuvC [K01159; EC 3.1.21.10]
- recG (K9V56_001090): ATP-dependent DNA helicase RecG [K03655; EC 5.6.2.4]
- recB (K9V56_017795): exodeoxyribonuclease V subunit beta [K03582; EC 3.1.11.5]
- recC (K9V56_017800): exodeoxyribonuclease V subunit gamma [K03583; EC 3.1.11.5]
- recD (K9V56_017790): exodeoxyribonuclease V subunit alpha [K03581; EC 3.1.11.5]
- dnaE (K9V56_013500): DNA polymerase III subunit alpha [K02337; EC 2.7.7.7]
- dnaN (K9V56_023110): DNA polymerase III subunit beta [K02338; EC 2.7.7.7]
- dnaX (K9V56_008210): DNA polymerase III subunit gamma/tau [K02343; EC 2.7.7.7]
- holA (K9V56_021365): DNA polymerase III subunit delta [K02340; EC 2.7.7.7]
- holB (K9V56_011795): DNA polymerase III subunit delta' [K02341; EC 2.7.7.7]
- K9V56_000020: 3'-5' exonuclease [K02342; EC 2.7.7.7]
- dnaQ (K9V56_009475): DNA polymerase III subunit epsilon [K02342; EC 2.7.7.7]
- K9V56_012950: DNA polymerase III subunit chi [K02339; EC 2.7.7.7]
- K9V56_003120: primosomal protein N' [K04066; EC 5.6.2.4]
- priB (K9V56_015385): primosomal replication protein N [K02686]

This pathway is Homologous recombination - Kinneretia aquatilis.
KEGG pathway paqa03440
Class: Genetic Information Processing > Replication and repair
